Mycolic acid biosynthesis in Mycobacterium liflandii 128FXT

Class: Lipid metabolism. Proteins placed by automatic annotation (unreviewed entries).

Member: enoyl-[acyl-carrier-protein] reductase (NADH) (EC 1.3.1.9). Genes: inhA (MULP_03318, L7VC75)
  a 2,3-saturated acyl-[ACP] + NAD(+) = a (2E)-enoyl-[ACP] + NADH + H(+) [RHEA:10240]
  a 2,3-saturated acyl-CoA + NAD(+) = a (2E)-enoyl-CoA + NADH + H(+) [RHEA:18177]
Other members. Genes: kasB (MULP_03600, L7V9L7), kasA (MULP_03599, L7VCW5)
